Glycogen biosynthesis in Gillisia mitskevichiae

Class: Glycan biosynthesis. Proteins placed by automatic annotation (unreviewed entries).

Member: starch synthase (EC 2.4.1.21). Genes: glgA (BC962_2198, A0A495PTP0)
  [(1->4)-alpha-D-glucosyl](n) + ADP-alpha-D-glucose = [(1->4)-alpha-D-glucosyl](n+1) + ADP + H(+) [RHEA:18189]
Other members. Genes: glgB (BC962_2196, A0A495PYG4)
